Organism: Persicimonas caeni. Proteins placed by automatic annotation (unreviewed entries).

Sub-pathway: protein N(6)-(lipoyl)lysine from octanoyl-[acyl-carrier-protein]
Step 1 of 2: lipoyl(octanoyl) transferase (EC 2.3.1.181). Genes: lipB (FIV42_21845, A0A4Y6PYH8)
  octanoyl-[ACP] + L-lysyl-[protein] = N(6)-octanoyl-L-lysyl-[protein] + holo-[ACP] + H(+) [RHEA:17665]
Step 2 of 2: lipoyl synthase (EC 2.8.1.8). Genes: lipA (FIV42_04685, A0A4Y6PPY0)
  [[Fe-S] cluster scaffold protein carrying a second [4Fe-4S](2+) cluster] + N(6)-octanoyl-L-lysyl-[protein] + 2 oxidized [2Fe-2S]-[ferredoxin] + 2 S-adenosyl-L-methionine + 4 H(+) = [[Fe-S] cluster scaffold protein] + N(6)-[(R)-dihydrolipoyl]-L-lysyl-[protein] + 4 Fe(3+) + 2 hydrogen sulfide + 2 5'-deoxyadenosine + 2 L-methionine + 2 reduced [2Fe-2S]-[ferredoxin] [RHEA:16585]

Pathway: protein lipoylation via endogenous pathway (protein modification) in Persicimonas caeni.
